Organism: Actinotalea ferrariae CF5-4. Proteins placed by automatic annotation (unreviewed entries).

Sub-pathway: phenylpyruvate from prephenate
Step 1 of 1: prephenate dehydratase (EC 4.2.1.51). Genes: pheA (N866_01195, A0A021VQG1)
  prephenate + H(+) = 3-phenylpyruvate + CO2 + H2O [RHEA:21648]

Pathway: L-phenylalanine biosynthesis (amino-acid biosynthesis) in Actinotalea ferrariae CF5-4.
